Glutathione biosynthesis in Thiohalorhabdus denitrificans

Class: Sulfur metabolism. Proteins placed by automatic annotation (unreviewed entries).

Sub-pathway: glutathione from L-cysteine and L-glutamate
Step 2 of 2: glutathione synthase (EC 6.3.2.3). Genes: gshB (SAMN05661077_1720, A0A0N8PNG7)
  gamma-L-glutamyl-L-cysteine + glycine + ATP = glutathione + ADP + phosphate + H(+) [RHEA:13557]
